Minicystis-rosea (paromita98/RECONSTRUCTION-OF-GENOME-SCALE-METABOLIC-MODEL): L-lysine biosynthesis II
Organism: Minicystis rosea
8 reactions and 5 genes.

reaction | equation | compartment | EC | gene rule | PMID
rxn00337_c0: ATP:L-aspartate 4-phosphotransferase | ATP + L-Aspartate ⇌ ADP + 4-Phospho-L-aspartate | cytosol | 2.7.2.4 | NZ_CP016211_1_12417409_12418599 or NZ_CP016211_1_13410437_13409253 | -
rxn01643_c0: L-Aspartate-4-semialdehyde:NADP+ oxidoreductase (phosphorylating) | Phosphate + NADP + L-Aspartate4-semialdehyde ⇌ H+ + NADPH + 4-Phospho-L-aspartate | cytosol | 1.2.1.11 | NZ_CP016211_1_3671953_3672906 | -
rxn01644_c0: L-Aspartate-4-semialdehyde hydro-lyase (adding pyruvate and cyclizing) | Pyruvate + L-Aspartate4-semialdehyde → H+ + H2O + (2S,4S)-4-Hydroxy-2,3,4,5-tetrahydrodipicolinate | cytosol | 4.3.3.7, 4.2.1.52 | NZ_CP016211_1_11414777_11413920 | -
rxn02928_c0: 2,3,4,5-Tetrahydrodipicolinate:NAD+ oxidoreductase | H+ + NADH + (2S,4S)-4-Hydroxy-2,3,4,5-tetrahydrodipicolinate → H2O + NAD + tetrahydrodipicolinate | cytosol | 1.17.1.8, 1.3.1.26 | - | -
rxn02929_c0: 2,3,4,5-Tetrahydrodipicolinate:NADP+ oxidoreductase | H+ + NADPH + (2S,4S)-4-Hydroxy-2,3,4,5-tetrahydrodipicolinate → H2O + NADP + tetrahydrodipicolinate | cytosol | 1.17.1.8, 1.3.1.26 | - | -
rxn01972_c0: N6-Acetyl-LL-2,6-diaminoheptanedioate amidohydrolase | H2O + N-acetyl-LL-2,6-diaminopimelate → Acetate + LL-2,6-Diaminopimelate | cytosol | 3.5.1.47, 3.1.1.62 | NZ_CP016211_1_1849249_1848176 | -
rxn01974_c0: LL-2,6-Diaminoheptanedioate 2-epimerase | LL-2,6-Diaminopimelate ⇌ meso-2,6-Diaminopimelate | cytosol | 5.1.1.7 | - | -
rxn00313_c0: meso-2,6-diaminoheptanedioate carboxy-lyase (L-lysine-forming) | H+ + meso-2,6-Diaminopimelate → CO2 + L-Lysine | cytosol | 4.1.1.20 | - | -